Organism: Zancudomyces culisetae. Proteins placed by automatic annotation (unreviewed entries).

Sub-pathway: L-homoserine from L-aspartate
Step 3 of 3: homoserine dehydrogenase (EC 1.1.1.3). Genes: AX774_g1838 (A0A1R1PUH7)
  L-homoserine + NADP(+) = L-aspartate 4-semialdehyde + NADPH + H(+) [RHEA:15761]

Sub-pathway: L-methionine from L-homocysteine (MetH route)
Step 1 of 1: methionine synthase (EC 2.1.1.13). Genes: AX774_g3487 (A0A1R1PPX8)
  (6S)-5-methyl-5,6,7,8-tetrahydrofolate + L-homocysteine = (6S)-5,6,7,8-tetrahydrofolate + L-methionine [RHEA:11172]

Not placed at a step:
Other members. Genes: AX774_g3902 (A0A1R1PNR4), AX774_g2558 (A0A1R1PSJ1)

Pathway: L-methionine biosynthesis via de novo pathway (amino-acid biosynthesis) in Zancudomyces culisetae.
